# Nicotinate and nicotinamide metabolism - Methylomonas koyamae
KEGG pathway mko00760
Organism: Methylomonas koyamae (Prokaryotes > Bacteria > other Gammaproteobacteria > Methylomonas)
The steps and any description are KEGG's general ones. This genome's genes are matched to them by orthology.
Class: Metabolism > Metabolism of cofactors and vitamins

NAD biosynthesis, aspartate => quinolinate => NAD (module M00115, complete in this genome):
(1) L-Aspartate => Iminoaspartate. L-Aspartate + Oxygen <=> Iminoaspartate + Hydrogen peroxide (R00481, EC 1.4.3.16). Catalysed by L-aspartate oxidase: MKLM6_2096.
(2) Iminoaspartate => Quinolinate. Quinolinate + 2 H2O + Orthophosphate <=> Iminoaspartate + Glycerone phosphate (R04292, EC 2.5.1.72). Catalysed by quinolinate synthase: MKLM6_1440.
(3) Quinolinate => Nicotinate D-ribonucleotide. Nicotinate D-ribonucleotide + Diphosphate + CO2 <=> Quinolinate + 5-Phospho-alpha-D-ribose 1-diphosphate (R03348, EC 2.4.2.19). Catalysed by nicotinate-nucleotide pyrophosphorylase (carboxylating): MKLM6_4079.
(4) Nicotinate D-ribonucleotide <=> Deamino-NAD+. ATP + Nicotinate D-ribonucleotide <=> Diphosphate + Deamino-NAD+ (R03005, EC 2.7.7.18). Catalysed by nicotinate-nucleotide adenylyltransferase: MKLM6_2939.
(5) Deamino-NAD+ => NAD+. ATP + Deamino-NAD+ + L-Glutamine + H2O <=> AMP + Diphosphate + NAD+ + L-Glutamate (R00257, EC 6.3.5.1). Catalysed by NAD+ synthase (glutamine-hydrolysing): MKLM6_3658, MKLM6_4255.

Further reactions:
- Succinate semialdehyde => Succinate. Succinate semialdehyde + NAD+ + H2O <=> Succinate + NADH + H+ (R00713, EC 1.2.1.16). Catalysed by succinate-semialdehyde dehydrogenase / glutarate-semialdehyde dehydrogenase: MKLM6_3578.
- Succinate semialdehyde => Succinate. Succinate semialdehyde + NADP+ + H2O <=> Succinate + NADPH + H+ (R00714, EC 1.2.1.16, 1.2.1.79). Catalysed by succinate-semialdehyde dehydrogenase / glutarate-semialdehyde dehydrogenase: MKLM6_3578.
- Nicotinate D-ribonucleotide <=> Nicotinate. Nicotinate D-ribonucleotide + Diphosphate + ADP + Orthophosphate <=> Nicotinate + 5-Phospho-alpha-D-ribose 1-diphosphate + ATP + H2O + H+ (R01724, EC 6.3.4.21). Catalysed by nicotinate phosphoribosyltransferase: MKLM6_4256.
- Nicotinate D-ribonucleotide => Nicotinate D-ribonucleoside. Nicotinate D-ribonucleotide + H2O <=> Nicotinate D-ribonucleoside + Orthophosphate (R03346, EC 3.1.3.5). Catalysed by 5'-nucleotidase: MKLM6_3445, MKLM6_3468; 5'/3'-nucleotidase: MKLM6_3569.
- Deamino-NAD+ => Nicotinate D-ribonucleotide. Deamino-NAD+ + H2O <=> AMP + Nicotinate D-ribonucleotide (R03004, EC 3.6.1.9). Catalysed by nucleoside triphosphate diphosphatase: MKLM6_3802.
- NAD+ => Nicotinamide D-ribonucleotide. NAD+ + H2O <=> AMP + Nicotinamide D-ribonucleotide (R00103, EC 3.6.1.9). Catalysed by nucleoside triphosphate diphosphatase: MKLM6_3802.
- Nicotinamide D-ribonucleotide <=> NAD+. ATP + Nicotinamide D-ribonucleotide <=> Diphosphate + NAD+ (R00137, EC 2.7.7.18). Catalysed by nicotinate-nucleotide adenylyltransferase: MKLM6_2939.
- NAD+ => NADP+. ATP + NAD+ <=> ADP + NADP+ (R00104, EC 2.7.1.23). Catalysed by NAD+ kinase: MKLM6_3151.
- NAD+ <=> NADP+. NADPH + NAD+ + H+ <=> NADP+ + NADH + H+ (R13176, EC 7.1.1.1). Catalysed by proton-translocating NAD(P)+ transhydrogenase subunit alpha: MKLM6_2463; proton-translocating NAD(P)+ transhydrogenase subunit beta: MKLM6_2464.
- Nicotinamide D-ribonucleotide => Nicotinate D-ribonucleotide. Nicotinamide D-ribonucleotide + H2O <=> Nicotinate D-ribonucleotide + Ammonia (R02322, EC 3.5.1.42). Catalysed by nicotinamide-nucleotide amidase: MKLM6_0621.
- Nicotinamide D-ribonucleotide => Nicotinamide-beta-riboside. Nicotinamide D-ribonucleotide + H2O <=> Nicotinamide-beta-riboside + Orthophosphate (R02323, EC 3.1.3.5). Catalysed by 5'-nucleotidase: MKLM6_3445, MKLM6_3468; 5'/3'-nucleotidase: MKLM6_3569.

Modules complete in this genome:
- NAD biosynthesis, aspartate => quinolinate => NAD (M00115)
